One subsystem of 2605433.3 (emmamglass/ProbioticsAndWomensHealth), a genome-scale metabolic model of Sphingobacterium phlebotomi: 10 reactions and 16 genes.
The model file names no subsystems; reactions are grouped by the subsystem or pathway that their identifiers have in BiGG, VMH, KEGG or MetaCyc, so a group may be only a fragment of its pathway.
Identifiers like eat:EAT1b_0815 are KEGG genes, often of other species, which seem to stand in for this genome's matching genes.

1. Butanoyl-CoA:oxygen 2-oxidoreductase, EC 1.3.3.6, 1.3.8.1, 1.3.99.-
   FAD + Butyryl-CoA <-> Crotonyl-CoA + FADH2  (cytosol)
   Genes: eat:EAT1b_0815 or sphz:E3D81_05400 or sht:KO02_16130 or fnu:FN1424 or gaa:HX109_08920

2. Probable Enoyl-Coa Hydratase/Isomerase, EC 4.2.1.-, 4.2.1.17, 4.2.1.55
   H2O + Crotonyl-CoA <-> (S)-3-Hydroxybutyryl-CoA  (cytosol)
   Genes: spsc:E2P86_01005

3. Long-Chain-3-Hydroxyacyl-Coa Dehydrogenase, EC 1.1.1.211, 1.1.1.35
   (S)-3-Hydroxybutyryl-CoA + NAD <-> Acetoacetyl-CoA + NADH + H+  (cytosol)
   Genes: chrs:EAG08_01955 or spsc:E2P86_00490

4. Glutaryl-CoA:(acceptor) 2,3-oxidoreductase (decarboxylating), EC 1.3.99.7
   FAD + H+ + Glutaryl-CoA <-> CO2 + Crotonyl-CoA + FADH2  (cytosol)
   Genes: sphz:E3D81_09995

5. primary_alcohol:NAD+ oxidoreductase, EC 1.1.1.1, 1.1.1.71
   1-Alcohol + NAD <-> RCHO + NADH + H+  (cytosol)
   Genes: btk:BT9727_0165 or ret:RHE_PB00029 or ene:ENT_01630 or gmc:GY4MC1_3092 or bpe:BP0777

6. Aldehyde:NAD+ oxidoreductase, EC 1.2.1.3, 1.2.1.5
   H2O + NAD + RCHO <-> Fatty acid + NADH + 2 H+  (cytosol)
   Genes: sld:T261_0279

7. Lauroyl-CoA:(acceptor) 2,3-oxidoreductase, EC 1.3.3.6, 1.3.99.-, 1.3.99.13
   (2E)-Dodecenoyl-CoA + FADH2 -> Lauroyl-CoA + FAD  (cytosol)
   Genes: sphz:E3D81_05400 or sht:KO02_16130

8. Octanoyl-CoA:oxygen 2-oxidoreductase, EC 1.3.3.6, 1.3.99.-, 1.3.99.13
   (2E)-Octenoyl-CoA + FADH2 -> Octanoyl-CoA + FAD  (cytosol)
   Genes: sphz:E3D81_05400 or sht:KO02_16130

9. Decanoyl-CoA:(acceptor) 2,3-oxidoreductase, EC 1.3.3.6, 1.3.99.-, 1.3.99.13
   (2E)-Decenoyl-CoA + FADH2 -> Decanoyl-CoA + FAD  (cytosol)
   Genes: sphz:E3D81_05400 or sht:KO02_16130

10. cis,cis-3,6-Dodecadienoyl-CoA delta3-cis-delta2-trans-isomerase, EC 5.3.3.8
   cis,cis-3,6-Dodecadienoyl-CoA <-> trans,cis-Lauro-2,6-dienoyl-CoA  (cytosol)
   Genes: spsc:E2P86_00845

Genes: chrs:EAG08_01955, spsc:E2P86_00490, eat:EAT1b_0815, sphz:E3D81_05400, sht:KO02_16130, fnu:FN1424, gaa:HX109_08920, btk:BT9727_0165, ret:RHE_PB00029, ene:ENT_01630, gmc:GY4MC1_3092, bpe:BP0777, spsc:E2P86_01005, spsc:E2P86_00845, sld:T261_0279, sphz:E3D81_09995

Subsystem: Fatty Acid Degradation